Carbohydrate-active enzymes of one genome, by CAZy family (locus or protein name [GenBank protein]).
Glycoside Hydrolases (GH) in 49 proteins; GlycosylTransferases (GT) in 45 proteins; Carbohydrate Esterases (CE) in 6 proteins; Carbohydrate-Binding Modules (CBM) in 9 proteins

GH1 (3): C2U45_19305 [AUV22734.1]; C2U45_14315 [AUV21839.1]; C2U45_20365 [AUV23933.1]
GH2 (3): C2U45_08035 (LacZ) [AUV20738.1]; C2U45_17890 [AUV22479.1]; C2U45_01275 [AUV19553.1]
GH3 (2): C2U45_04000 [AUV20020.1]; C2U45_23540 [AUV23497.1]
GH4 (2): C2U45_11910 [AUV21419.1]; C2U45_00645 [AUV19435.1]
GH8 (1): C2U45_15430 (fragment) [AUV22037.1]
GH13 (4): C2U45_24690 [AUV23686.1]; C2U45_02595 [AUV19787.1]; C2U45_11220 (TreC) [AUV21295.1]; C2U45_15200 [AUV21996.1]
GH23 (4): C2U45_03295 [AUV19904.1]; C2U45_21050 [AUV23041.1]; C2U45_18975 [AUV22671.1]; C2U45_10440 [AUV21167.1]
GH23+CBM50+CBM50 (1): C2U45_09270 [AUV20952.1]
GH24 (2): C2U45_03755 [AUV19976.1]; C2U45_08840 [AUV20871.1]
GH25 (1): C2U45_23695 [AUV23526.1]
GH31 (2): C2U45_13520 [AUV21703.1]; C2U45_14715 [AUV21908.1]
GH32 (1): C2U45_22040 [AUV23222.1]
GH37 (2): C2U45_03275 (TreA) [AUV19900.1]; C2U45_15500 (TreF) [AUV22050.1]
GH38 (1): C2U45_06005 [AUV20382.1]
GH63 (1): C2U45_17870 [AUV22475.1]
GH65 (1): C2U45_02560 [AUV19781.1]
GH73 (1): C2U45_04135 (FlgJ) [AUV20046.1]
GH77 (1): C2U45_16040 [AUV22149.1]
GH102 (1): C2U45_19875 [AUV22834.1]
GH103 (1): C2U45_20440 [AUV22942.1]
GH104 (2): C2U45_22220 [AUV23255.1]; C2U45_13215 [AUV21647.1]
GH186 (2): C2U45_04300 (MdoG) [AUV23803.1]; C2U45_02135 (MdoD) [AUV19707.1]
GHnc (5): C2U45_19655 [AUV22797.1]; C2U45_15205 [AUV21997.1]; C2U45_25415 [AUV24021.1]; C2U45_26165 [AUV24160.1]; C2U45_04050 [AUV20030.1]
GT2 (8): C2U45_04440 (PgaC) [AUV20099.1]; C2U45_23950 [AUV23572.1]; C2U45_23930 [AUV23568.1]; C2U45_14925 [AUV21948.1]; C2U45_07945 [AUV20722.1]; C2U45_15420 (BcsA) [AUV22035.1]; C2U45_22850 [AUV23375.1]; C2U45_04295 [AUV20076.1]
GT4 (10): C2U45_06890 [AUV23822.1]; C2U45_14865 [AUV21936.1]; C2U45_06885 [AUV20532.1]; C2U45_24045 [AUV23586.1]; C2U45_24050 [AUV23587.1]; C2U45_10945 [AUV21248.1]; C2U45_06905 [AUV20535.1]; C2U45_14850 [AUV21933.1]; C2U45_14890 [AUV21941.1]; C2U45_23955 [AUV23573.1]
GT4+GT4+GT4 (1): C2U45_24040 [AUV23585.1]
GT5 (1): C2U45_15980 [AUV22138.1]
GT8 (3): C2U45_14860 [AUV21935.1]; C2U45_14875 [AUV21938.1]; C2U45_14870 [AUV21937.1]
GT9 (3): C2U45_14845 [AUV21932.1]; C2U45_14905 [AUV21944.1]; C2U45_14900 [AUV21943.1]
GT19 (1): C2U45_09420 [AUV20975.1]
GT20 (1): C2U45_24860 [AUV23715.1]
GT26 (1): C2U45_13940 [AUV21775.1]
GT28 (1): C2U45_09910 (MurG) [AUV21068.1]
GT30 (1): C2U45_14840 [AUV21931.1]
GT35 (2): C2U45_16035 [AUV22148.1]; C2U45_15985 [AUV22139.1]
GT51 (4): C2U45_16160 [AUV22171.1]; C2U45_17180 [AUV22355.1]; C2U45_21250 [AUV23079.1]; C2U45_09595 (MrcB) [AUV21009.1]
GT56 (1): C2U45_13950 [AUV21777.1]
GT73 (1): C2U45_14885 [AUV21940.1]
GT83 (1): C2U45_22835 [AUV23372.1]
GT119 (2): C2U45_06500 [AUV20464.1]; C2U45_09915 [AUV21069.1]
GT120 (1): C2U45_13945 [AUV21776.1]
GT121 (1): C2U45_14895 [AUV21942.1]
GTnc+GTnc (1): C2U45_06875 [AUV20530.1]
CE4+GH153 (1): C2U45_04435 (PgaB) [AUV20098.1]
CE8 (1): C2U45_05780 [AUV20346.1]
CE9 (2): C2U45_06300 [AUV20432.1]; C2U45_17560 (NagA) [AUV22423.1]
CE11 (1): C2U45_09880 (LpxC) [AUV21062.1]
CEnc (1): C2U45_10810 [AUV21230.1]
CBM5+CBM5+CBM5+CBM5+CBM5+GH18 (1): C2U45_16475 [AUV22231.1]
CBM34+GH13 (1): C2U45_07725 [AUV20683.1]
CBM48+GH13 (2): C2U45_15970 [AUV22136.1]; C2U45_15965 [AUV22135.1]
CBM50 (4): C2U45_20235 [AUV22904.1]; C2U45_25060 [AUV23752.1]; C2U45_19495 [AUV22771.1]; C2U45_20620 [AUV22972.1]

Together, these records describe Escherichia coli ECONIH6.